Organism: Eucalyptus grandis
Source: MapMan bin assignment (PLAZA 5.0)

Genes assigned to this bin (3):
- LOC104422675 (glyceraldehyde-3-phosphate dehydrogenase, cytosolic)
- LOC104415712 (glyceraldehyde-3-phosphate dehydrogenase, cytosolic)
- LOC104417117 (glyceraldehyde-3-phosphate dehydrogenase, cytosolic)

MapMan bin: Cellular respiration > glycolysis > cytosolic glycolysis > glyceraldehyde 3-phosphate dehydrogenase activities > NAD-dependent glyceraldehyde 3-phosphate dehydrogenase
Identifier: 2.1.1.4.1
Parent bin: Cellular respiration > glycolysis > cytosolic glycolysis > glyceraldehyde 3-phosphate dehydrogenase activities
